Glyoxylate cycle in Brachybacterium aquaticum

Class: Carbohydrate metabolism. Proteins placed by automatic annotation (unreviewed entries).

Sub-pathway: (S)-malate from isocitrate
Step 2 of 2: malate synthase (EC 2.3.3.9). Genes: HNR70_002760 (A0A841AG85)
  glyoxylate + acetyl-CoA + H2O = (S)-malate + CoA + H(+) [RHEA:18181]
